# mitochondrial complex III deficiency nuclear type 6

Organism: Mus musculus
Source: Rat Genome Database disease ontology annotations
Evidence codes: ISO sequence orthology

A mitochondrial complex III deficiency characterized by onset in early childhood of episodic acute lactic acidosis, ketoacidosis, and insulin-responsive hyperglycemia, usually associated with infection and that has material basis in homozygous mutation in the CYC1 gene on chromosome 8q24.

Genes annotated directly (1):
- Cyc1 (cytochrome c-1): ISO from OMIM; ISO from ClinVar PMID:25741868

Identifier: DOID:0080115
Synonyms: CYC1-RELATED CONDITION; MC3DN6
Parent terms: is a mitochondrial complex III deficiency
